microRNA family: miR-489 (seed UGACAUC)
Species: Canis lupus familiaris
Database: TargetScanHuman 8.0
Description: Members: cfa-miR-489 GUGACAUCACAUAUACGGCGGC
Method: default predictions from seed matches in 3' UTRs; a lower score predicts stronger repression; sites lie in this species' sequence aligned to the human 3' UTR, and genes are matched by the human symbol

Cumulative weighted context++ score -0.4 or lower (5):
- ABHD10 (abhydrolase domain containing 10, depalmitoylase)
- GADD45A (growth arrest and DNA damage inducible alpha)
- GRIA4 (glutamate ionotropic receptor AMPA type subunit 4)
- ITPRID1 (ITPR interacting domain containing 1)
- SPTSSA (serine palmitoyltransferase small subunit A)

Score from -0.4 to -0.2 (36):
- AC107021.1
- ASB4 (ankyrin repeat and SOCS box containing 4)
- BLTP3B (bridge-like lipid transfer protein family member 3B)
- C10orf12
- CACNG3 (calcium voltage-gated channel auxiliary subunit gamma 3)
- CAPN5 (calpain 5)
- CEP76 (centrosomal protein 76)
- CLCN6 (chloride voltage-gated channel 6)
- COQ10B (coenzyme Q10B)
- CRK (CRK proto-oncogene, adaptor protein)
- DCUN1D1 (defective in cullin neddylation 1 domain containing 1)
- EI24 (EI24 autophagy associated transmembrane protein)
- ETNK1 (ethanolamine kinase 1)
- HS6ST3 (heparan sulfate 6-O-sulfotransferase 3)
- IMPA1 (inositol monophosphatase 1)
- MNS1 (meiosis specific nuclear structural 1)
- MSN (moesin)
- NF2 (NF2, moesin-ezrin-radixin like (MERLIN) tumor suppressor)
- PAX6 (paired box 6)
- PGP (phosphoglycolate phosphatase)
- PNISR (PNN interacting serine and arginine rich protein)
- POLR3F (RNA polymerase III subunit F)
- RIPK4 (receptor interacting serine/threonine kinase 4)
- RPP14 (ribonuclease P/MRP subunit p14)
- SHISA7 (shisa family member 7)
- SMARCA1 (SWI/SNF related, matrix associated, actin dependent regulator of chromatin, subfamily a, member 1)
- SPATS2L (spermatogenesis associated serine rich 2 like)
- SRSF1 (serine and arginine rich splicing factor 1)
- TMEM156 (transmembrane protein 156)
- TMPRSS11F (transmembrane serine protease 11F)
- TPT1 (tumor protein, translationally-controlled 1)
- TSC22D2 (TSC22 domain family member 2)
- UBE2I (ubiquitin conjugating enzyme E2 I)
- USP33 (ubiquitin specific peptidase 33)
- WARS2 (tryptophanyl tRNA synthetase 2, mitochondrial)
- ZMAT3 (zinc finger matrin-type 3)

Score weaker than -0.2, or not scored (287):
AC074091.13, ACVR1C, ACVR2B, ADCYAP1R1, AHSA2, AKIRIN2, AKT3, ARFGEF2, ARHGAP18, ATP1B4, ATRX, B4GALT3, BACE2, BDNF, BEND4, BIRC6, BMPER, C12orf42, C16orf72, C17orf72, C5orf24, CACNA1D, CADM2, CALCOCO1, CALM1,
CBX5, CCAR1, CCDC149, CDC7, CDC73, CDH7, CDH8, CELF2, CENPO, CEP41, CEP85, CHD1, CHD9, CITED2, CLOCK, CLVS2, COPS2, CPEB3, CSNK1G1, CTDSPL2, DBNL, DCC, DGKE, DIAPH1, DLX1,
DNAJC13, DNAJC6, DNMT3A, DRG2, DSE, DSEL, DST, EFNA5, EFR3A, ELAPOR2, ELAVL4, ELF4, ELP4, EMC10, EMC7, EMX1, ENAH, EPGN, ESS2, F11R, FAM163A, FAM204A, FASLG, FBXW7, FEM1B,
FHIP2A, FRMD3, FRMD4A, FZD3, GATA6, GDPD5, GLDN, GLI3, GLIPR2, GLIS3, GMEB1, GNAL, GPR22, GRIK2, GUCY1A2, HAS2, HBEGF, HDAC2, HECW1, HELLS, HNRNPC, HOXD11, IGSF6, IMPACT, INHBA,
INSR, IPO5, IPO7, ITPK1, JAG1, JAKMIP2, KCND3, KCNN2, KCTD16, KIAA1549, KIAA1958, KITLG, KLF3, KLHL28, KLHL32, KMT2A, KPNA6, LCOR, LHX6, LIMD1, LIN7C, LIPH, LIPT2, LLPH, LOC119863933,
LONRF2, LRP5L, LRRC4, LRRC40, LURAP1, MAD2L1, MAGI3, MAN2A1, MAP3K2, MAPK14, MAPK8, MAPRE2, MATR3, METTL21B, MMP16, MOB1B, MRRF, MXI1, MYCBP2, MYPN, MZT1, NAA50, NACC2, NDNF, NEBL,
NFIL3, NFYA, NGLY1, NIPBL, NMT1, NOL6, NOTCH2, NOVA2, NPEPPS, NR4A3, NRIP1, NSG1, NSUN3, NUFIP2, NUP37, OBI1, ONECUT2, OPCML, OSTF1, PACRG, PAK7, PARD6B, PARM1, PAX3, PDE11A,
PGR, PGRMC2, PITX2, PKP1, PKP4, PPP1CB, PPP1R9A, PRDM5, PRICKLE2, PROX1, PSME3, PSMF1, PTCHD3, PTPN11, QKI, RAB1A, RAB3A, RAB3B, RAB3C, RAB3IP, RAN, RANBP6, RANBP9, RAP1GDS1, RAPGEF2,
RBMS1, RBMS3, RELCH, RESF1, RLIM, RNF111, RNF8, RORA, RORB, RPRD2, RSBN1, RSRC2, RYBP, S1PR1, SACK1F, SAMD14, SBNO1, SCN2A, SEMA6A, SETD9, SHC4, SHOC2, SHPRH, SIM1, SKIDA1,
SLC16A7, SLC25A21, SLC41A1, SLC5A10, SLIT2, SLIT3, SMARCA4, SMARCC2, SMARCD1, SMC1A, SMURF1, SNAP25, SNX11, SNX19, SOX12, SOX4, SOX6, SP9, SRRD, SRSF7, STC2, STX18, STXBP6, SUB1, SUSD6,
SZRD1, TAB1, TBX4, TENM1, TENT4B, TEX38, TIMP2, TLE4, TLN2, TLNRD1, TLR4, TMEM117, TMEM242, TMEM260, TMEM35, TMEM64, TRPM7, TSC1, TTLL7, UBE2D3, UBE2W, UPF3B, USP4, USP48, VAPA,
VAPB, VAV3, VGLL2, VPS53, WDR26, WEE1, XIAP, XKR4, ZBTB20, ZER1, ZNF24, ZNF618
